UMP biosynthesis via de novo pathway in Bifidobacterium hapali

Class: Pyrimidine metabolism. Proteins placed by automatic annotation (unreviewed entries).

Sub-pathway: (S)-dihydroorotate from bicarbonate
Step 1 of 3: carbamoyl-phosphate synthase (glutamine-hydrolyzing) (EC 6.3.5.5); glutaminase (EC 3.5.1.2). Genes: carA (BHAP_1514, A0A261FXH8)
  hydrogencarbonate + L-glutamine + 2 ATP + H2O = carbamoyl phosphate + L-glutamate + 2 ADP + phosphate + 2 H(+) [RHEA:18633]
  L-glutamine + H2O = L-glutamate + NH4(+) [RHEA:15889]
Step 1 of 3: carbamoyl-phosphate synthase (glutamine-hydrolyzing) (EC 6.3.5.5); carbamoyl-phosphate synthase (ammonia) (EC 6.3.4.16). Genes: carB (BHAP_1515, A0A261FXI4)
  hydrogencarbonate + L-glutamine + 2 ATP + H2O = carbamoyl phosphate + L-glutamate + 2 ADP + phosphate + 2 H(+) [RHEA:18633]
  hydrogencarbonate + NH4(+) + 2 ATP = carbamoyl phosphate + 2 ADP + phosphate + 2 H(+) [RHEA:18029]
Step 2 of 3: aspartate carbamoyltransferase (EC 2.1.3.2). Genes: pyrB (BHAP_1361, A0A261FYD0)
  carbamoyl phosphate + L-aspartate = N-carbamoyl-L-aspartate + phosphate + H(+) [RHEA:20013]

Sub-pathway: UMP from orotate
Step 1 of 2: orotate phosphoribosyltransferase (EC 2.4.2.10). Genes: pyrE (BHAP_1355, A0A261FYK1)
  orotidine 5'-phosphate + diphosphate = orotate + 5-phospho-alpha-D-ribose 1-diphosphate [RHEA:10380]
Step 2 of 2: orotidine-5'-phosphate decarboxylase (EC 4.1.1.23). Genes: gmk (BHAP_1516, A0A261FXJ9), pyrF (BHAP_1358, A0A261FYD9)
  orotidine 5'-phosphate + H(+) = UMP + CO2 [RHEA:11596]

Not placed at a step:
Member. Genes: pyrD (BHAP_1356, A0A261FYD4)
  (S)-dihydroorotate + A = orotate + AH2 [RHEA:18073]
